Lipoprotein biosynthesis (signal peptide cleavage) in Candidatus Pantoea varia

Class: Protein modification. Proteins placed by automatic annotation (unreviewed entries).

Other members. Genes: lspA (SAMN05428971_2557, A0A1I5D1P0)
